DUMP biosynthesis in Neonectria ditissima

Class: Pyrimidine metabolism. Proteins placed by automatic annotation (unreviewed entries).

Sub-pathway: dUMP from dCTP (dUTP route)
Step 2 of 2: dUTP diphosphatase (EC 3.6.1.23). Genes: AK830_g1017 (A0A0N8H8T6)
  dUTP + H2O = dUMP + diphosphate + H(+) [RHEA:10248]
